Aminoacyl-tRNA synthetases in Cyanobium gracile PCC 6307

Genome GCF_000316515.1 (Cyanobacteriota); 22 of 26 orthologous groups present.

- AlaS, Alanyl-tRNA synthetase (COG0013; EC 6.1.1.7): CYAGR_RS12795 (WP_015110253.1, 893 aa)
  tRNA(Ala) + L-alanine + ATP = L-alanyl-tRNA(Ala) + AMP + diphosphate
- ArgS, Arginyl-tRNA synthetase (COG0018; EC 6.1.1.19): CYAGR_RS13245 (WP_015110346.1, 607 aa)
  tRNA(Arg) + L-arginine + ATP = L-arginyl-tRNA(Arg) + AMP + diphosphate
- AspS, Aspartyl-tRNA synthetase (COG0173; EC 6.1.1.12): CYAGR_RS11875 (WP_015110067.1, 606 aa)
  tRNA(Asp) + L-aspartate + ATP = L-aspartyl-tRNA(Asp) + AMP + diphosphate
- CysS, Cysteinyl-tRNA synthetase (COG0215; EC 6.1.1.16): CYAGR_RS05300 (WP_015108754.1, 499 aa)
  tRNA(Cys) + L-cysteine + ATP = L-cysteinyl-tRNA(Cys) + AMP + diphosphate
- GatA, Asp-tRNAAsn/Glu-tRNAGln amidotransferase A subunit or related amidase (COG0154; EC 6.3.5.7): CYAGR_RS01985 (WP_015108086.1, 490 aa), CYAGR_RS07140 (WP_015109130.1, 525 aa)
  L-glutamyl-tRNA(Gln) + L-glutamine + ATP + H2O = L-glutaminyl-tRNA(Gln) + L-glutamate + ADP + phosphate + H(+)
- GatB, Asp-tRNAAsn/Glu-tRNAGln amidotransferase B subunit (COG0064): CYAGR_RS12875 (WP_015110269.1, 498 aa)
- GatC, Asp-tRNAAsn/Glu-tRNAGln amidotransferase C subunit (COG0721): CYAGR_RS08960 (WP_015109481.1, 97 aa)
- GlyS, Glycyl-tRNA synthetase beta subunit (COG0751; EC 6.1.1.14): CYAGR_RS02285 (WP_015108148.1, 721 aa)
  tRNA(Gly) + glycine + ATP = glycyl-tRNA(Gly) + AMP + diphosphate
- GlyQ, Glycyl-tRNA synthetase alpha subunit (COG0752; EC 6.1.1.14): CYAGR_RS06510 (WP_015109000.1, 292 aa)
  tRNA(Gly) + glycine + ATP = glycyl-tRNA(Gly) + AMP + diphosphate
- HisS, Histidyl-tRNA synthetase (COG0124; EC 6.1.1.21): CYAGR_RS02835 (WP_015108255.1, 395 aa), CYAGR_RS10075 (WP_015109704.1, 433 aa)
  tRNA(His) + L-histidine + ATP = L-histidyl-tRNA(His) + AMP + diphosphate + H(+)
- IleS, Isoleucyl-tRNA synthetase (COG0060; EC 6.1.1.5): CYAGR_RS08985 (WP_015109485.1, 983 aa)
  tRNA(Ile) + L-isoleucine + ATP = L-isoleucyl-tRNA(Ile) + AMP + diphosphate
- LeuS, Leucyl-tRNA synthetase (COG0495; EC 6.1.1.4): CYAGR_RS02690 (WP_015108227.1, 874 aa)
  tRNA(Leu) + L-leucine + ATP = L-leucyl-tRNA(Leu) + AMP + diphosphate
- LysU, Lysyl-tRNA synthetase (class II) (COG1190; EC 6.1.1.6): CYAGR_RS10430 (WP_015109773.1, 506 aa)
  tRNA(Lys) + L-lysine + ATP = L-lysyl-tRNA(Lys) + AMP + diphosphate
- MetG, Methionyl-tRNA synthetase (COG0143; EC 6.1.1.10): CYAGR_RS02500 (WP_015108190.1, 516 aa)
  tRNA(Met) + L-methionine + ATP = L-methionyl-tRNA(Met) + AMP + diphosphate
- PheS, Phenylalanyl-tRNA synthetase alpha subunit (COG0016; EC 6.1.1.20): CYAGR_RS05885 (WP_015108872.1, 335 aa)
  tRNA(Phe) + L-phenylalanine + ATP = L-phenylalanyl-tRNA(Phe) + AMP + diphosphate + H(+)
- PheT, Phenylalanyl-tRNA synthetase beta subunit (COG0072; EC 6.1.1.20): CYAGR_RS02535 (WP_015108196.1, 818 aa)
  tRNA(Phe) + L-phenylalanine + ATP = L-phenylalanyl-tRNA(Phe) + AMP + diphosphate + H(+)
- ProS, Prolyl-tRNA synthetase (COG0442; EC 6.1.1.15): CYAGR_RS00345 (WP_015107750.1, 601 aa)
  tRNA(Pro) + L-proline + ATP = L-prolyl-tRNA(Pro) + AMP + diphosphate
- SerS, Seryl-tRNA synthetase (COG0172; EC 6.1.1.11): CYAGR_RS06700 (WP_043326725.1, 425 aa)
  (1) tRNA(Ser) + L-serine + ATP = L-seryl-tRNA(Ser) + AMP + diphosphate + H(+). (2) tRNA(Sec) + L-serine + ATP = L-seryl-tRNA(Sec) + AMP + diphosphate + H(+)
- TrpS, Tryptophanyl-tRNA synthetase (COG0180; EC 6.1.1.2): CYAGR_RS01730 (WP_015108037.1, 345 aa)
  tRNA(Trp) + L-tryptophan + ATP = L-tryptophyl-tRNA(Trp) + AMP + diphosphate + H(+)
- TyrS, Tyrosyl-tRNA synthetase (COG0162; EC 6.1.1.1): CYAGR_RS14615 (WP_043327378.1, 421 aa)
  tRNA(Tyr) + L-tyrosine + ATP = L-tyrosyl-tRNA(Tyr) + AMP + diphosphate + H(+)
- ThrS, Threonyl-tRNA synthetase (COG0441; EC 6.1.1.3): CYAGR_RS01745 (WP_245552698.1, 570 aa)
  tRNA(Thr) + L-threonine + ATP = L-threonyl-tRNA(Thr) + AMP + diphosphate + H(+)
- ValS, Valyl-tRNA synthetase (COG0525; EC 6.1.1.9): CYAGR_RS12585 (WP_015110206.1, 939 aa)
  tRNA(Val) + L-valine + ATP = L-valyl-tRNA(Val) + AMP + diphosphate
Not found in this genome: AsnS (COG0017), GRS1 (COG0423), LysS (COG1384), SepRS (COG2024)
